Protein homeostasis > proteolysis > serine-type peptidase activities
Magnolia biondii, MapMan bin assignment (PLAZA 5.0)

Identifier: 19.4.2
Parent bin: Protein homeostasis > proteolysis
Child terms with annotated genes: Protein homeostasis > proteolysis > serine-type peptidase activities > S8-class protease (subtilisin) families (25); Protein homeostasis > proteolysis > serine-type peptidase activities > S9-class plastidial glutamyl peptidase (CGEP) (1); Protein homeostasis > proteolysis > serine-type peptidase activities > S10-class serine carboxypeptidase (SCPL) (60); Protein homeostasis > proteolysis > serine-type peptidase activities > S1-class protease (Deg) (14); Protein homeostasis > proteolysis > serine-type peptidase activities > S16-class protease (LON) (10); Protein homeostasis > proteolysis > serine-type peptidase activities > S54-class protease (RBL)) (16); Protein homeostasis > proteolysis > serine-type peptidase activities > S28-class serine carboxypeptidase (11); Protein homeostasis > proteolysis > serine-type peptidase activities > mitochondrion Clp-type protease complex (6); Protein homeostasis > proteolysis > serine-type peptidase activities > chloroplast Clp-type protease complex (11)

Protein homeostasis > proteolysis > serine-type peptidase activities > S8-class protease (subtilisin) families (25):
MBI01_g21721_MAGBIO, MBI01_g28040_MAGBIO, MBI02_g45020_MAGBIO, MBI04_g39576_MAGBIO, MBI06_g14252_MAGBIO, MBI07_g08909_MAGBIO, MBI09_g14150_MAGBIO, MBI10_g16815_MAGBIO, MBI11_g31292_MAGBIO, MBI12_g22443_MAGBIO, MBI12_g29936_MAGBIO, MBI12_g29938_MAGBIO, MBI12_g36690_MAGBIO, MBI13_g45495_MAGBIO, MBI14_g02872_MAGBIO, MBI14_g10640_MAGBIO, MBI15_g00873_MAGBIO, MBI16_g14966_MAGBIO, MBI16_g18347_MAGBIO, MBI16_g38288_MAGBIO, MBI18_g14309_MAGBIO, MBI18_g21803_MAGBIO, MBI18_g25519_MAGBIO, MBI18_g41137_MAGBIO, MBI19_g09831_MAGBIO

Protein homeostasis > proteolysis > serine-type peptidase activities > S9-class plastidial glutamyl peptidase (CGEP) (1):
MBI18_g17316_MAGBIO

Protein homeostasis > proteolysis > serine-type peptidase activities > S10-class serine carboxypeptidase (SCPL) (60):
- MBI02_g19250_MAGBIO
- MBI02_g21483_MAGBIO
- MBI02_g21484_MAGBIO
- MBI02_g23556_MAGBIO
- MBI02_g27118_MAGBIO
- MBI03_g06719_MAGBIO
- MBI03_g11311_MAGBIO
- MBI03_g13816_MAGBIO
- MBI05_g10859_MAGBIO
- MBI06_g08187_MAGBIO
- MBI06_g19063_MAGBIO
- MBI06_g20293_MAGBIO
- MBI06_g32504_MAGBIO
- MBI06_g43008_MAGBIO
- MBI06_g43010_MAGBIO
- MBI07_g07342_MAGBIO
- MBI07_g09564_MAGBIO
- MBI09_g13759_MAGBIO
- MBI09_g14907_MAGBIO
- MBI10_g02383_MAGBIO
- MBI10_g02385_MAGBIO
- MBI10_g02386_MAGBIO
- MBI10_g26753_MAGBIO
- MBI11_g00136_MAGBIO
- MBI11_g11871_MAGBIO
- MBI11_g17720_MAGBIO
- MBI12_g03928_MAGBIO
- MBI14_g08691_MAGBIO
- MBI14_g09101_MAGBIO
- MBI14_g09783_MAGBIO
- MBI15_g08397_MAGBIO
- MBI15_g17184_MAGBIO
- MBI15_g29425_MAGBIO
- MBI15_g44557_MAGBIO
- MBI16_g09837_MAGBIO
- MBI16_g13218_MAGBIO
- MBI16_g15338_MAGBIO
- MBI16_g16171_MAGBIO
- MBI16_g20163_MAGBIO
- MBI16_g20170_MAGBIO
- MBI16_g23418_MAGBIO
- MBI16_g37634_MAGBIO
- MBI16_g37650_MAGBIO
- MBI16_g37989_MAGBIO
- MBI16_g45186_MAGBIO
- MBI17_g18124_MAGBIO
- MBI17_g18125_MAGBIO
- MBI17_g18126_MAGBIO
- MBI17_g18127_MAGBIO
- MBI17_g18128_MAGBIO
- MBI17_g18129_MAGBIO
- MBI17_g18130_MAGBIO
- MBI18_g13209_MAGBIO
- MBI18_g26907_MAGBIO
- MBI18_g26908_MAGBIO
- MBI18_g40566_MAGBIO
- MBI18_g42637_MAGBIO
- MBI18_g42729_MAGBIO
- MBI19_g00637_MAGBIO
- MBI19_g03283_MAGBIO

Protein homeostasis > proteolysis > serine-type peptidase activities > S1-class protease (Deg) (14):
MBI02_g19359_MAGBIO, MBI02_g19360_MAGBIO, MBI02_g24293_MAGBIO, MBI02_g33229_MAGBIO, MBI02_g35619_MAGBIO, MBI02_g35620_MAGBIO, MBI02_g35622_MAGBIO, MBI02_g43974_MAGBIO, MBI02_g46874_MAGBIO, MBI05_g22327_MAGBIO, MBI05_g37763_MAGBIO, MBI07_g30867_MAGBIO, MBI10_g16328_MAGBIO, MBI16_g14303_MAGBIO

Protein homeostasis > proteolysis > serine-type peptidase activities > S16-class protease (LON) (10):
- MBI01_g12679_MAGBIO
- MBI03_g45112_MAGBIO
- MBI03_g46804_MAGBIO
- MBI03_g48045_MAGBIO
- MBI04_g03355_MAGBIO
- MBI04_g03359_MAGBIO
- MBI04_g20300_MAGBIO
- MBI04_g32315_MAGBIO
- MBI04_g42480_MAGBIO
- MBI16_g06793_MAGBIO

Protein homeostasis > proteolysis > serine-type peptidase activities > S54-class protease (RBL)) (16):
MBI01_g28042_MAGBIO, MBI01_g28043_MAGBIO, MBI03_g33023_MAGBIO, MBI04_g00311_MAGBIO, MBI04_g08012_MAGBIO, MBI05_g37660_MAGBIO, MBI07_g02895_MAGBIO, MBI07_g41454_MAGBIO, MBI09_g05205_MAGBIO, MBI12_g15163_MAGBIO, MBI13_g09215_MAGBIO, MBI16_g10851_MAGBIO, MBI17_g01765_MAGBIO, MBI17_g17186_MAGBIO, MBI18_g03863_MAGBIO, MBI19_g14619_MAGBIO

Protein homeostasis > proteolysis > serine-type peptidase activities > S28-class serine carboxypeptidase (11):
MBI17_g13118_MAGBIO, MBI16_g05019_MAGBIO, MBI01_g19097_MAGBIO, MBI17_g13120_MAGBIO, MBI17_g28162_MAGBIO, MBI17_g46387_MAGBIO, MBI17_g41792_MAGBIO, MBI14_g05274_MAGBIO, MBI17_g19651_MAGBIO, MBI01_g21438_MAGBIO, MBI17_g10567_MAGBIO

Protein homeostasis > proteolysis > serine-type peptidase activities > mitochondrion Clp-type protease complex (6):
MBI03_g28848_MAGBIO MBI03_g34266_MAGBIO MBI04_g35280_MAGBIO MBI06_g43031_MAGBIO MBI07_g40679_MAGBIO MBI12_g21981_MAGBIO

Protein homeostasis > proteolysis > serine-type peptidase activities > chloroplast Clp-type protease complex (11):
MBI11_g11870_MAGBIO, MBI16_g37745_MAGBIO, MBI04_g13851_MAGBIO, MBI19_g21095_MAGBIO, MBI16_g06774_MAGBIO, MBI07_g07341_MAGBIO, MBI16_g32950_MAGBIO, MBI04_g32238_MAGBIO, MBI07_g11067_MAGBIO, MBI04_g27278_MAGBIO, MBI18_g21820_MAGBIO
